One subsystem of 16bestgem Scytosiphon promiscuus MALE, a genome-scale metabolic model of Scytosiphon promiscuus: 3 reactions and 3 genes.

reaction | equation | compartment | EC | gene rule | PMID
L-Ascorbate:hydrogen-peroxide oxidoreductase | 2 L-ascorbate + hydrogen peroxide → L-ascorbate + dehydroascorbate + 2 H2O | cytosol | - | (S_promiscuus_M_contig17_4029_1) or (S_promiscuus_M_contig50_15071_1) or (S_promiscuus_M_contig17_4029_1 and S_promiscuus_M_contig50_15071_1) or (S_promiscuus_M_contig32_10196_1) | -
RXN-12869 | 2 dehydroascorbate + dioxygen → 2 cyclic-2,3-O-oxalyl-L-threonate | cytosol | - | - | -
RXN-12872 | cyclic-2,3-O-oxalyl-L-threonate → cyclic- 3,4-O-oxalyl-L-threonate | cytosol | - | - | -

Subsystem: L-ascorbate degradation III